Histidine metabolism in Arenibacter latericius DSM 15913
Subsystem of EMBL GEMs Arenibacter latericius DSM 15913, a genome-scale metabolic model of Arenibacter latericius DSM 15913. It holds 15 reactions and 12 genes.
The model file names no subsystems; reactions are grouped by the subsystem or pathway that their identifiers have in BiGG, VMH, KEGG or MetaCyc, so a group may be only a fragment of its pathway.

reaction | equation | compartment | EC | gene rule | PMID
ALLTAHr: Allantoate amidinohydrolase  reversible | Allantoate + H2O ⇌ (-)-Ureidoglycolate + Urea | cytosol | 3.5.3.4 | - | -
PRPPS: Phosphoribosylpyrophosphate synthetase | ATP + Alpha-D-Ribose 5-phosphate ⇌ AMP + H+ + 5-Phospho-alpha-D-ribose 1-diphosphate | cytosol | 2.7.6.1 | WP_026811548.1 | -
ATPPRT: ATP phosphoribosyltransferase | ATP + 5-Phospho-alpha-D-ribose 1-diphosphate → Diphosphate + 1-(5-Phosphoribosyl)-ATP | cytosol | 2.4.2.17 | WP_026809750.1 | -
PRATPP: Phosphoribosyl-ATP pyrophosphatase | H2O + 1-(5-Phosphoribosyl)-ATP → H+ + Diphosphate + 1-(5-Phosphoribosyl)-AMP | cytosol | 3.6.1.31 | WP_026809743.1 or WP_026809749.1 | -
PRAMPC: Phosphoribosyl-AMP cyclohydrolase | H2O + 1-(5-Phosphoribosyl)-AMP → 1-(5-Phosphoribosyl)-5-[(5-phosphoribosylamino)methylideneamino]imidazole-4-carboxamide | cytosol | 3.5.4.19 | WP_026809743.1 or WP_026809749.1 | -
PRMICI: 1-(5-phosphoribosyl)-5-[(5-phosphoribosylamino)methylideneamino)imidazole-4-carboxamide isomerase | 1-(5-Phosphoribosyl)-5-[(5-phosphoribosylamino)methylideneamino]imidazole-4-carboxamide ⇌ 5-[(5-phospho-1-deoxyribulos-1-ylamino)methylideneamino]-1-(5-phosphoribosyl)imidazole-4-carboxamide | cytosol | 5.3.1.16 | WP_026809745.1 | -
IG3PS: Imidazole-glycerol-3-phosphate synthase | L-Glutamine + 5-[(5-phospho-1-deoxyribulos-1-ylamino)methylideneamino]-1-(5-phosphoribosyl)imidazole-4-carboxamide → 5-Amino-1-(5-Phospho-D-ribosyl)imidazole-4-carboxamide + D-erythro-1-(Imidazol-4-yl)glycerol 3-phosphate + L-Glutamate + H+ | cytosol | 4.1.3.- | WP_026809744.1 | -
IGPDH: Imidazoleglycerol-phosphate dehydratase | D-erythro-1-(Imidazol-4-yl)glycerol 3-phosphate → H2O + 3-(Imidazol-4-yl)-2-oxopropyl phosphate | cytosol | 4.2.1.19 | WP_026809747.1 | -
HSTPT: Histidinol-phosphate transaminase | L-Glutamate + 3-(Imidazol-4-yl)-2-oxopropyl phosphate → 2-Oxoglutarate + L-Histidinol phosphate | cytosol | 2.6.1.9 | WP_026809748.1 | -
HISTP: Histidinol-phosphatase | H2O + L-Histidinol phosphate → L-Histidinol + Phosphate | cytosol | 3.1.3.15 | WP_026809747.1 | -
HISTD: Histidinol dehydrogenase | H2O + L-Histidinol + 2 NAD+ → 3 H+ + L-Histidine + 2 NADH | cytosol | 1.1.1.23 | WP_026809749.1 | -
HISDr: Histidase r | L-Histidine → Ammonium + Urocanate | cytosol | 4.3.1.3 | WP_026810963.1 | -
URCN: Urocanase | H2O + Urocanate → 4-Imidazolone-5-propanoate | cytosol | 4.2.1.49 | WP_026810961.1 | -
IZPN: Imidazolonepropionase | H2O + 4-Imidazolone-5-propanoate → H+ + N-Formimidoyl-L-glutamate | cytosol | 3.5.2.7 | WP_026810962.1 | -
FGLU: Formimidoylglutamase | H+ + H2O + N-Formimidoyl-L-glutamate → L-Glutamate + Formamide | cytosol | 3.5.3.8 | WP_026810960.1 | -

Genes: WP_026809750.1, WP_026810960.1, WP_026810963.1, WP_026809749.1, WP_026809747.1, WP_026809748.1, WP_026809744.1, WP_026810962.1, WP_026809743.1, WP_026809745.1, WP_026811548.1, WP_026810961.1